Mismatch repair - Paenacidovorax monticola
KEGG pathway amon03430
Organism: Paenacidovorax monticola (Prokaryotes > Bacteria > Betaproteobacteria > Paenacidovorax)
Projected from a reference pathway through KEGG orthologs, so not all of it need apply to this organism.
Class: Genetic Information Processing > Replication and repair

DNA mismatch repair (MMR) is a highly conserved biological pathway that plays a key role in maintaining genomic stability. MMR corrects DNA mismatches generated during DNA replication, thereby preventing mutations from becoming permanent in dividing cells. MMR also suppresses homologous recombination and was recently shown to play a role in DNA damage signaling. Defects in MMR are associated with genome-wide instability, predisposition to certain types of cancer including HNPCC, resistance to certain chemotherapeutic agents, and abnormalities in meiosis and sterility in mammalian systems. The Escherichia coli MMR pathway has been extensively studied and is well characterized. In E. coli, the mismatch-activated MutS-MutL-ATP complex licenses MutH to incise the nearest unmethylated GATC sequence. UvrD and an exonuclease generate a gap. This gap is filled by pol III and DNA ligase. The GATC sites are then methylated by Dam. Several human MMR proteins have been identified based on their homology to E. coli MMR proteins. These include human homologs of MutS and MutL. Although E. coli MutS and MutL proteins are homodimers, human MutS and MutL homologs are heterodimers. The role of hemimethylated dGATC sites as a signal for strand discrimination is not conserved from E. coli to human. Human MMR is presumed to be nick-directed in vivo, and is thought to discriminate daughter and template strands using a strand-specific nick.

Genes:
mutS (H9L24_21715): DNA mismatch repair protein MutS [K03555]
mutL (H9L24_08930): DNA mismatch repair endonuclease MutL [K03572]
H9L24_10075: UvrD-helicase domain-containing protein [K03657; EC 5.6.2.4]
sbcB (H9L24_03680): exodeoxyribonuclease I [K01141; EC 3.1.11.1]
xseA (H9L24_05390): exodeoxyribonuclease VII large subunit [K03601; EC 3.1.11.6]
xseB (H9L24_21475): exodeoxyribonuclease VII small subunit [K03602; EC 3.1.11.6]
recJ (H9L24_10600): single-stranded-DNA-specific exonuclease RecJ [K07462; EC 3.1.-.-]
ssb (H9L24_16350): single-stranded DNA-binding protein [K03111]
H9L24_15820: DNA polymerase III subunit beta [K02338; EC 2.7.7.7]
dnaX (H9L24_01290): DNA polymerase III subunit gamma/tau [K02343; EC 2.7.7.7]
H9L24_17195: DNA polymerase III subunit delta [K02340; EC 2.7.7.7]
H9L24_03505: DNA polymerase III subunit delta' [K02341; EC 2.7.7.7]
dnaQ (H9L24_05225): DNA polymerase III subunit epsilon [K02342; EC 2.7.7.7]
H9L24_15760: 3'-5' exonuclease [K02342; EC 2.7.7.7]
H9L24_03940: DNA polymerase III subunit chi [K02339; EC 2.7.7.7]
ligA (H9L24_04260): NAD-dependent DNA ligase LigA [K01972; EC 6.5.1.2]
